OBART03G41810 targets (part 5 of 7)
Oryza barthii, PlantRegMap

Method: promoter scan with the factor's binding motif, no further support

Genes with the motif in their promoter, continued:
OBART08G00100, OBART02G16390, OBART01G31090, OBART09G11220, OBART05G22820, OBART02G29980, OBART06G27060, OBART04G18550, OBART01G17130, OBART10G19340, OBART01G34500, OBART07G14050, OBART03G28720, OBART10G16040, OBART12G16900, OBART07G07720, OBART10G01400, OBART02G12960, OBART10G17240, OBART11G18630, OBART02G04980, OBART05G10280, OBART05G07960, OBART07G12290, OBART08G10120,
OBART04G16220, OBART04G26910, OBART09G14110, OBART10G19420, OBART07G01360, OBART03G00750, OBART11G18900, OBART03G11370, OBART07G22590, OBART09G08950, OBART03G30290, OBART05G03970, OBART09G11600, OBART10G09610, OBART05G14140, OBART03G07170, OBART06G01540, OBART11G23660, OBART02G28430, OBART06G08380, OBART05G22460, OBART04G14950, OBART12G16620, OBART05G17830, OBART10G16000,
OBART03G30100, OBART06G01300, OBART09G04100, OBART01G12900, OBART07G19530, OBART03G36250, OBART09G16030, OBART09G06710, OBART12G17070, OBART07G26910, OBART04G16100, OBART02G38490, OBART01G29690, OBART06G23300, OBART12G17690, OBART02G18470, OBART07G26500, OBART12G07130, OBART08G07240, OBART11G14510, OBART01G17020, OBART03G32170, OBART03G04590, OBART08G13590, OBART03G04770,
OBART01G18070, OBART03G39090, OBART04G19130, OBART03G30640, OBART12G18230, OBART01G10270, OBART03G10450, OBART04G02200, OBART07G06310, OBART07G11140, OBART06G13690, OBART03G26500, OBART03G39210, OBART11G05400, OBART07G12200, OBART07G19500, EPlOBAG00000000504, OBART06G21990, OBART01G26910, OBART09G05630, OBART04G12120, OBART01G00270, OBART04G18830, OBART08G13090, OBART09G11570,
OBART06G28110, OBART10G16680, OBART03G13280, OBART08G22080, OBART01G03000, OBART09G16620, OBART07G17860, OBART05G15390, OBART02G17320, OBART05G16340, OBART11G13650, OBART03G18740, OBART09G16960, OBART03G01450, OBART03G35820, OBART03G04930, OBART05G19650, OBART11G04350, OBART08G15910, OBART07G09090, OBART08G17320, OBART08G16800, OBART08G21750, OBART07G06930, OBART01G44380,
OBART05G21830, OBART01G08130, OBART04G01090, OBART01G40390, OBART03G29280, OBART01G15770, EPlOBAG00000002299, OBART12G11840, EPlOBAG00000000239, OBART09G18770, OBART03G09100, OBART03G36070, OBART12G18050, OBART04G12400, OBART09G17990, OBART02G20650, OBART12G18450, OBART06G24980, OBART06G22160, OBART07G14320, OBART02G25390, OBART04G18430, OBART04G08190, OBART03G07750, OBART12G04430,
OBART06G03240, OBART02G16250, OBART01G08170, OBART02G31680, OBART05G15970, OBART09G18360, OBART04G00900, OBART08G18550, OBART06G25970, OBART03G13560, OBART11G08260, OBART12G18930, OBART04G23590, OBART10G00230, OBART01G30220, OBART07G24230, OBART04G18100, OBART05G19960, OBART04G13980, OBART09G14490, OBART08G15830, OBART11G16030, OBART03G38040, OBART07G17970, OBART03G24520,
OBART03G33310, OBART08G15860, OBART12G20170, OBART10G17810, OBART02G33960, OBART01G17980, OBART11G09700, OBART01G29600, OBART01G04860, OBART08G08170, OBART11G19910, OBART01G42920, OBART02G28380, OBART01G43260, OBART08G08530, OBART08G23270, OBART11G16060, OBART06G24360, OBART08G13010, OBART01G06820, OBART09G09480, OBART12G18070, OBART05G00650, OBART09G15290, OBART11G05870,
OBART02G37510, EPlOBAG00000000119, OBART09G17250, OBART01G37430, OBART10G08870, OBART11G05080, OBART06G10970, OBART02G34600, OBART12G13680, OBART03G03690, OBART09G07520, OBART03G16520, OBART01G44810, OBART01G42050, OBART11G17050, OBART03G34070, OBART01G45120, OBART11G13540, OBART05G25450, OBART04G24680, OBART06G12260, OBART08G23440, OBART03G19440, OBART02G13270, OBART04G29270,
MED6, OBART07G23550, OBART05G07200, OBART08G10780, OBART04G29060, OBART07G24130, OBART05G26120, OBART06G23060, OBART08G08490, OBART08G07190, OBART12G09140, OBART03G29590, OBART03G29780, OBART01G19500, OBART05G26430, OBART05G14010, OBART01G05750, OBART01G21090, OBART06G04810, OBART07G23920, OBART09G11530, OBART11G19460, OBART07G05380, OBART11G18620, OBART03G16510,
OBART01G24370, OBART05G27970, OBART09G17210, OBART05G27500, OBART04G22630, OBART05G20540, OBART10G14770, OBART01G22750, OBART12G07060, OBART01G34870, OBART07G03290, OBART07G06840, OBART04G26490, OBART03G37000, OBART11G21410, OBART05G19910, OBART02G10320, OBART11G06430, OBART11G06240, OBART01G30850, OBART06G17190, OBART11G23390, OBART08G07340, OBART01G41400, OBART05G10720,
OBART01G21620, OBART05G26650, OBART03G39240, OBART06G16440, OBART03G04100, OBART03G05600, OBART03G12510, OBART09G18230, OBART07G20920, OBART02G18600, OBART08G03780, OBART01G02140, OBART07G16220, OBART06G06960, OBART04G10300, OBART03G29050, OBART02G24520, OBART03G05250, OBART08G03380, OBART12G07440, OBART02G30660, OBART05G19050, OBART07G02730, OBART03G24130, OBART06G24030,
OBART02G14420, OBART12G14120, OBART02G18560, OBART04G23300, OBART06G18660, OBART11G02440, OBART02G11780, OBART04G25920, OBART01G28470, OBART01G36160, OBART05G21310, OBART01G43820, OBART06G04710, OBART11G16480, MED10, OBART03G27610, OBART02G14090, OBART02G32760, OBART06G22420, OBART02G35320, OBART01G19430, OBART10G10050, OBART06G06300, EPlOBAG00000000241, OBART06G16320,
OBART07G22310, OBART07G20750, OBART02G35900, OBART01G23770, OBART01G27080, OBART08G11110, OBART01G09050, OBART05G15900, OBART07G20210, OBART12G19160, OBART04G15990, OBART06G17340, OBART08G20620, OBART07G12950, OBART02G37110, OBART09G13470, OBART03G03670, OBART03G12400, OBART03G15970, OBART06G04100, OBART07G01820, OBART02G00420, OBART08G19940, OBART08G22620, OBART02G30300,
OBART06G06460, OBART10G00530, OBART04G27470, OBART01G29810, OBART02G37730, OBART11G04790, OBART08G23490, OBART07G22990, OBART08G03370, OBART03G08740, OBART11G15270, OBART11G20390, OBART10G00260, OBART02G36310, OBART05G07650, OBART07G24250, OBART08G18590, OBART09G08430, OBART02G23650, OBART09G19560, OBART03G38360, OBART07G09720, OBART10G16720, OBART09G07350, OBART11G14810,
OBART03G00570, OBART02G19220, OBART10G12480, OBART02G28220, OBART01G26740, OBART03G01960, OBART11G19730, EPlOBAG00000001862, OBART01G02580, OBART01G22480, OBART11G03810, OBART12G17650, OBART03G17780, OBART09G13090, OBART03G32290, OBART07G03930, OBART06G18000, OBART11G07070, OBART03G23300, OBART04G28860, OBART04G28060, OBART03G05110, OBART04G22090, OBART12G18290, OBART11G08460,
OBART08G20440, OBART04G10550, OBART04G15430, OBART01G19030, OBART03G30300, OBART11G03710, OBART07G14150, OBART02G17670, OBART07G13010, OBART04G16730, OBART05G15210, OBART11G19870, OBART10G04680, OBART09G18660, OBART09G02750, OBART06G01440, OBART12G17430, OBART12G12490, OBART02G13590, EPlOBAG00000000351, OBART04G28260, OBART12G15830, OBART07G14500, OBART11G07700, OBART06G20020,
OBART11G13060, OBART10G17850, OBART02G26000, EPlOBAG00000000882, OBART07G26410, OBART04G00850, OBART05G14520, OBART03G17310, OBART08G16470, OBART02G28020, OBART07G16150, OBART06G12820, OBART01G37160, OBART02G05060, OBART03G22970, OBART02G14430, OBART01G18820, OBART06G12660, OBART07G04330, OBART09G19160, OBART06G27550, OBART05G14040, OBART12G03540, OBART04G12540, OBART04G15460,
OBART04G03690, OBART08G15130, OBART04G29140, OBART12G03240, OBART01G15210, OBART07G03320, OBART11G22010, OBART06G21100, OBART02G29250, OBART01G03180, OBART10G09020, OBART05G03730, OBART01G10650, OBART11G14480, OBART02G27530, OBART12G18020, OBART04G30070, OBART11G11370, OBART03G02810, OBART07G04060, OBART11G00810, OBART03G22090, OBART09G16180, OBART08G13280, OBART11G01270,
OBART09G07410, OBART02G37860, OBART03G24730, OBART10G16900, OBART02G13110, OBART10G18220, OBART04G04080, OBART03G36260, OBART06G21640, OBART08G22280, OBART03G13800, EPlOBAG00000001973, OBART05G10800, OBART09G12600, OBART05G01690, OBART02G10980, OBART05G10940, OBART03G33170, OBART02G31890, OBART07G24910, OBART05G03000, OBART03G33540, OBART02G13400, OBART12G06660, OBART07G19040,
OBART02G22740, OBART08G01030, OBART01G19640, OBART03G06530, OBART08G17300, OBART07G19720, OBART01G08110, OBART10G14540, OBART12G00030, OBART09G10800, OBART01G20170, OBART03G28760, OBART05G05480, OBART10G17050, OBART07G22250, OBART05G05410, OBART01G41430, OBART03G19840, OBART10G19400, OBART08G20820, OBART03G40000, OBART10G04600, OBART11G19280, OBART04G18600, OBART10G15810,
EPlOBAG00000002470, OBART02G19150, OBART01G26010, OBART05G25780, OBART03G39640, OBART09G14820, OBART03G26730, OBART07G03390, OBART07G22900, OBART03G32120, OBART08G17760, OBART03G11070, OBART03G13310, OBART04G16200, OBART02G09620, OBART10G02860, OBART03G31120, OBART10G02330, OBART02G05180, OBART03G12570, OBART02G37200, OBART04G08470, OBART01G37840, OBART08G21380, OBART05G16480,
OBART12G02560, OBART02G34420, OBART12G06710, OBART02G02030, OBART01G19040, OBART05G11010, OBART06G24780, OBART01G24690, OBART07G14510, OBART07G01600, OBART11G09840, OBART04G18220, OBART09G10310, OBART01G34130, OBART07G18270, OBART11G21960, OBART05G22430, OBART03G32530, OBART11G06120, OBART02G25740, OBART09G15870, OBART08G12070, OBART04G13400, OBART11G19400, OBART10G16010,
OBART02G22770, OBART06G08180, OBART01G17450, OBART07G11970, OBART03G35540, OBART11G16570, OBART09G10100, OBART11G04400, OBART10G03410, OBART11G21000, OBART05G18850, OBART01G11730, OBART01G08320, OBART03G11900, OBART01G13180, EPlOBAG00000002516, OBART06G10900, OBART03G24980, OBART01G22770, OBART10G09360, OBART03G00780, OBART07G21840, OBART10G10510, OBART09G18020, OBART04G00950,
OBART02G35910, OBART10G18190, OBART05G13650, OBART02G25990, OBART05G07570, OBART05G25860, OBART12G15630, OBART01G38750, OBART02G23330, OBART08G01980, OBART06G18340, OBART10G03120, OBART12G03530, OBART02G15500, OBART03G24700, OBART04G11280, OBART06G21680, OBART02G19910, OBART09G05550, OBART04G01380, OBART09G16550, OBART04G19570, OBART03G32100, OBART07G17590, OBART03G12010,
OBART09G12020, OBART02G12890, OBART02G18400, OBART01G10740, OBART04G00600, OBART07G16410, OBART03G22930, OBART09G15080, OBART01G30650, OBART02G00530, OBART04G04650, OBART09G01440, OBART02G31170, OBART05G01300, OBART03G19190, OBART07G22800, OBART02G34430, OBART03G15140, OBART06G09630, OBART06G27300, OBART07G07360, OBART01G37150, OBART03G35870, OBART08G18610, OBART06G11210,
OBART03G06910, OBART01G21430, OBART04G10120, OBART06G04780, OBART09G18890, OBART08G14800, OBART09G00480, OBART01G42670, OBART10G15000, OBART11G19310, OBART01G42520, OBART07G00220, OBART03G33560, OBART01G00250, OBART03G14280, OBART11G01650, OBART12G05790, OBART02G16930, OBART10G06090, OBART10G09150, OBART07G08410, OBART03G18490, OBART01G34620, OBART01G31900, OBART03G09280,
OBART02G20980, OBART02G14200, OBART04G24330, OBART07G07690, OBART01G02550, OBART07G21100, OBART09G11700, OBART04G02570, OBART02G18790, OBART07G08700, OBART04G13470, OBART01G38820, OBART06G04060, OBART03G07440, OBART03G13590, OBART08G19820, OBART10G17890, OBART01G22610, OBART02G11750, OBART12G11480, OBART09G01220, OBART11G13500, OBART08G21150, OBART09G03830, OBART10G00540,
OBART03G31770, OBART01G03710, OBART07G23120, OBART01G41210, OBART05G22240, OBART01G17910, OBART03G03270, OBART09G05300, OBART05G17730, OBART04G07230, OBART03G05140, OBART01G05830, OBART05G04400, OBART01G20610, OBART10G09750, OBART01G05530, OBART07G26280, OBART04G16170, OBART06G00500, OBART11G11220, OBART03G41280, OBART10G08660, OBART02G06970, OBART05G25310, OBART05G05900,
OBART10G15090, OBART01G28040, OBART10G10750, OBART09G00380, OBART07G25030, OBART05G22910, OBART01G40760, OBART10G04440, OBART12G09220, OBART06G26690, OBART03G13970, OBART11G03330, OBART03G04280, OBART03G07300, OBART08G14400, OBART01G11480, OBART05G28270, OBART02G10730, OBART05G15560, OBART12G09250, OBART05G24780, OBART02G31240, OBART05G16570, OBART10G07150, OBART02G00140,
OBART02G01980, OBART07G18920, OBART09G04220, OBART01G03820, OBART04G25090, EPlOBAG00000001440, OBART03G38460, OBART04G00540, OBART08G01920, OBART05G09860, OBART10G18870, OBART09G09610, OBART07G26850, OBART04G22480, OBART11G11160, OBART10G01080, OBART11G03760, OBART12G16640, OBART02G21610, OBART08G14890, OBART07G25520, OBART04G16490, OBART09G04920, OBART05G20940, OBART05G22990,
OBART04G04760, OBART09G08330, OBART02G20620, OBART07G12780, OBART12G13060, OBART08G09820, OBART12G11550, OBART01G20950, OBART09G13900, OBART02G25240, OBART02G28010, OBART01G03790, OBART07G06170, OBART08G15170, OBART01G09460, OBART09G08030, OBART02G22210, OBART03G01340, OBART11G20030, OBART08G02140, OBART12G13210, OBART09G02280, OBART02G26180, OBART03G20420, OBART12G02640,
OBART03G30930, OBART05G25420, OBART01G44760, OBART02G14600, OBART08G03030, OBART01G08830, OBART05G09710, EPlOBAG00000001946, OBART12G04930, OBART01G36190, OBART11G04010, OBART07G01180, OBART04G23120, OBART04G17960, OBART10G05300, OBART07G19960, OBART01G09360, OBART03G21680, OBART10G08180, OBART02G10500, OBART02G01910, OBART06G04750, OBART09G17500, OBART08G20950, OBART11G05210,
OBART06G25210, OBART05G22370, OBART02G18430, OBART03G04870, OBART05G24300, OBART03G40640, OBART08G03190, OBART06G22300, OBART05G23480, OBART07G22840, OBART03G36010, OBART02G31010, OBART10G10570, OBART02G32790, OBART05G26180, OBART12G04670, OBART01G02650, OBART02G10300, EPlOBAG00000000582, OBART08G03400, OBART05G24680, OBART03G31090, OBART10G06320, OBART09G02650, OBART01G11440,
EPlOBAG00000000568, OBART07G21000, OBART09G01240, OBART03G16780, OBART02G10270, OBART05G03800, OBART03G33980, OBART12G12090, OBART04G26320, OBART05G00700, OBART09G18030, OBART12G13350, OBART11G08320, OBART04G09720, OBART10G09070, OBART06G02470, OBART11G01830, OBART01G45740, OBART03G20600, OBART01G36490, OBART12G09380, OBART03G09460, OBART03G33730, OBART01G36720, OBART07G06010,
OBART12G00510, OBART03G02170, OBART02G12830, OBART01G36310, OBART01G08160, OBART04G07860, OBART07G02260, OBART06G12670, OBART03G02060, OBART03G03110, OBART06G27220, OBART08G09790, OBART04G22060, OBART03G24870, OBART03G32320, OBART12G16600, OBART12G14460, OBART03G08550, OBART10G01020, OBART06G07490, OBART07G02340, OBART01G05290, OBART02G10470, OBART01G37190, OBART03G04330,
OBART07G25130, OBART06G22190, OBART06G13450, OBART09G09630, OBART04G17970, OBART04G22050, OBART12G08360, OBART01G01610, OBART08G09990, OBART11G02420, OBART06G04250, OBART08G10290, OBART10G08150, OBART02G35400, OBART03G33780, OBART04G06900, OBART07G05890, OBART01G26500, OBART02G08700, OBART12G13510, OBART07G24880, OBART01G45970, OBART02G27120, OBART01G44340, OBART02G36540,
OBART04G29470, OBART08G10530, OBART02G08660, OBART11G03790, OBART04G23680, OBART02G02730, OBART10G03060, OBART03G07660, OBART10G03630, OBART01G28460, OBART10G18600, OBART03G08400, OBART07G01140, OBART06G05890, OBART08G19090, OBART05G00290, OBART04G09900, OBART02G12490, OBART05G05910, OBART10G19840, OBART08G16110, OBART01G09740, OBART10G13840, OBART10G12390, OBART11G16010,
OBART04G08710, OBART12G03730, OBART11G21190, OBART12G19650, OBART05G13970, OBART06G03640, OBART09G01570, OBART08G21970, OBART03G03990, OBART01G16470, OBART05G10000, OBART10G00090, OBART01G14300, OBART01G35820, OBART04G06110, OBART01G38910, OBART07G09680, OBART02G38090, OBART01G00110, OBART01G31880, OBART08G07290, OBART07G03680, OBART09G19810, OBART01G35990, OBART01G06840,
OBART07G26050, OBART01G12720, OBART08G20060, OBART01G06530, OBART09G18390, OBART08G18180, OBART07G27020, OBART01G24650, OBART03G19850, OBART02G23140, OBART03G32550, OBART04G06820, OBART03G16580, OBART05G06500, OBART08G13660, OBART05G07050, OBART03G18030, OBART08G22830, OBART09G14570, OBART12G07450, OBART04G29500, OBART05G20470, OBART12G07550, OBART10G06030, OBART06G16780,
OBART05G07100, OBART02G00200, OBART09G18240, OBART01G35840, OBART03G13780, OBART01G44960, OBART07G24050, OBART03G37130, OBART05G11850, OBART07G16670, OBART07G15950, OBART03G00190, OBART05G02970, OBART06G09300, OBART02G23290, OBART10G00110, OBART08G12780, OBART11G18890, OBART01G28270, OBART06G06670, OBART02G23390, OBART10G13540, OBART07G02830, OBART09G00290, OBART03G20610,
OBART05G13400, OBART02G07970, OBART01G38510, OBART06G10350, OBART03G40500, OBART06G24670, OBART02G30310, OBART08G17280, OBART08G09120, OBART08G12900, OBART02G11990, OBART06G25860, OBART01G35910, OBART04G25600, OBART02G34960, OBART09G11180, OBART01G25890, OBART06G09420, EPlOBAG00000000825, OBART10G00550, OBART01G18940, OBART01G28220, OBART07G23000, OBART01G12610, OBART02G18670,
OBART03G27510, OBART03G11740, OBART02G20850, OBART01G27230, OBART02G17960, OBART01G26660, OBART04G07110, OBART08G09060, OBART03G38550, OBART01G02170, OBART01G03460, OBART02G26210, OBART10G15820, OBART12G13170, OBART06G07990, OBART03G07350, LSM5, OBART07G19320, OBART06G25310, OBART01G21200, OBART09G17470, OBART05G01680, OBART09G11630, OBART11G03160, OBART04G13100,
OBART02G13990, OBART10G13590, OBART12G10600, OBART01G10370, OBART09G13740, OBART04G16060, OBART04G21410, OBART05G05320, OBART08G21780, OBART10G10840, OBART01G24210, OBART11G05340, OBART02G06980, OBART01G25030, OBART02G27010, OBART06G28140, OBART06G19340, OBART04G11330, OBART09G08200, OBART02G17200, OBART06G04450, OBART01G45260, OBART07G21590, EPlOBAG00000000306, OBART06G11720,
OBART01G11320, OBART11G09230, OBART04G25370, OBART08G03990, OBART07G11790, OBART12G02900, OBART03G16960, OBART06G20290, OBART10G00670, OBART03G08380, OBART10G07310, OBART06G09200, OBART02G10020, OBART12G12980, OBART11G10580, OBART12G12790, COQ5, OBART10G15520, OBART04G08560, OBART06G18270, OBART04G17100, OBART02G31870, OBART09G19450, OBART05G17050, OBART07G25990,
OBART10G09670, OBART11G17060, OBART05G14130, OBART03G28970, OBART06G22220, OBART06G15790, OBART08G18130, OBART05G04000, OBART05G25920, OBART06G05940, OBART07G06420, OBART08G19910, OBART09G17950, EPlOBAG00000000445, OBART02G13320, OBART07G07290, OBART04G03840, OBART02G32040, OBART04G17210, EPlOBAG00000000237, OBART01G10100, OBART01G04920, OBART08G07990, OBART05G23540, OBART06G20330,
OBART08G19440, OBART08G08540, OBART01G24710, OBART09G01270, OBART01G01710, OBART02G13010, OBART02G29680, OBART09G05390, OBART05G08280, OBART10G08440, OBART01G04760, OBART12G03310, OBART02G22940, OBART05G06870, OBART05G05450, OBART05G13640, OBART09G15430, OBART04G25750, OBART04G21200, OBART02G26600, OBART06G25530, OBART03G41350, OBART04G29100, OBART03G19530, OBART08G21640,
OBART05G24150, OBART02G30290, OBART01G03810, OBART04G27210, OBART04G19920, OBART08G18000, OBART09G14670, OBART03G04890, OBART09G00510, OBART03G08410, OBART08G05740, OBART07G02820, OBART03G05460, OBART03G40950, OBART05G25330, OBART03G32910, OBART02G37520, OBART04G14600, OBART10G15400, OBART07G14450, OBART06G03770, OBART06G05130, OBART08G16740, OBART04G20080, OBART05G14960,
OBART03G11100, OBART04G14760, OBART08G18250, OBART12G10970, OBART06G19280, OBART09G03320, OBART04G11790, OBART11G02380, OBART06G16880, OBART04G05460, OBART05G14460, OBART01G11590, OBART04G24690, OBART05G19250, OBART12G01090, OBART05G18440, OBART01G44470, OBART01G38490, OBART04G21640, OBART01G20330, OBART04G15810, OBART04G22940, OBART12G14540, OBART07G21890, OBART08G08950,
OBART04G23490, OBART09G17230, OBART05G04820, OBART08G23290, OBART08G01940, OBART09G16360, OBART03G19450, OBART06G07840, OBART11G08030, OBART10G17490, OBART04G03240, OBART11G16680, OBART03G16280, OBART10G00060, OBART04G04190, OBART05G03120, OBART12G19070, OBART06G00560, OBART05G04460, OBART07G24870, OBART02G01250, OBART02G02260, OBART03G06260, OBART10G03480, OBART11G09440,
OBART01G38840, OBART10G18470, OBART03G09870, OBART11G04510, OBART12G06610, OBART03G08360, OBART04G29700, OBART12G13740, OBART12G16160, OBART05G22300, OBART02G01500, OBART05G23720, OBART04G19430, OBART07G05880, OBART06G26760, OBART02G21930, OBART04G20100, OBART09G00920, OBART03G20830, OBART11G04750, OBART07G21940, OBART02G12060, OBART02G14680, OBART10G09740, OBART07G07210,
OBART03G39900, OBART05G07930, OBART02G35080, OBART06G24800, OBART01G33860, OBART01G37510, OBART10G17540, OBART09G18080, OBART11G06080, OBART01G07770, OBART01G19750, OBART07G05900, OBART04G28850, OBART01G39410, OBART01G39820, OBART05G02810, OBART01G44800, OBART04G14380, OBART03G01800, OBART08G04700, OBART10G09620, OBART03G17500, OBART09G01080, OBART03G08650, OBART02G29330,
OBART09G10880, OBART06G09910, OBART10G02380, OBART11G23460, OBART03G34880, OBART04G05260, OBART04G19630, OBART05G07940, OBART06G11760, OBART10G03350, OBART05G11680, OBART08G19850, OBART01G39940, OBART02G34340, OBART01G13220, OBART06G08080, OBART07G21870, OBART12G00240, OBART10G02650, OBART11G02040, OBART05G07590, OBART08G02680, OBART04G27400, OBART01G32330, OBART03G28020,
OBART03G31600, OBART11G06300, OBART02G09990, OBART11G12740, OBART01G25800, OBART06G18600, OBART09G08340, OBART04G23440, OBART05G06690, OBART06G20310, OBART04G18010, OBART09G10000, OBART07G24100, OBART10G18000, OBART03G27950, OBART01G35250, OBART07G23310, OBART01G35530, OBART02G00440, OBART04G18300, OBART04G17850, OBART01G25330, OBART06G19940, OBART01G41120, OBART05G05690,
OBART03G37930, OBART03G13870, OBART05G07830, OBART02G29840, OBART10G07870, OBART06G10010, OBART03G35950, OBART06G13360, OBART01G00470, OBART01G23370, OBART07G25950, OBART09G14220, OBART02G00060, OBART12G01370, OBART07G05470, OBART11G04830, OBART11G18340, OBART04G05190, OBART05G00340, OBART03G12060, OBART04G24460, OBART03G26940, OBART01G09150, OBART04G24950, OBART12G00420,
OBART12G03420, OBART04G29330, OBART03G40730, OBART02G01180, OBART01G15380, OBART09G05820, OBART07G20320, OBART08G19410, OBART01G45570, OBART09G09240, OBART06G27050, OBART07G12110, OBART01G15920, OBART04G13480, OBART04G30910, OBART06G22490, OBART07G15570, OBART06G24500, OBART02G15060, OBART09G05560, OBART09G00690, OBART09G07390, OBART06G19460, OBART02G04800, OBART04G04100,
OBART12G13830, OBART01G11160, OBART01G29510, OBART09G01150, OBART09G09380, OBART07G05270, OBART07G19610, OBART05G03180, OBART08G11500, OBART05G21840, OBART11G00750, OBART07G11200, OBART08G04910, OBART02G08470, OBART09G08410, OBART01G27940, OBART01G24130, OBART12G14830, OBART09G11190, OBART04G26680, OBART08G23190, OBART02G19850, OBART06G01830, OBART08G16780, OBART05G22180,
OBART07G23560, OBART02G15630, OBART01G38380, OBART01G23890, OBART10G18500, EPlOBAG00000002325, OBART01G44790, OBART04G18690, OBART05G26860, OBART05G19710, OBART03G34810, OBART01G19610, OBART10G19740, OBART04G01000, OBART11G05720, OBART04G05790, OBART09G14990, OBART10G03260, OBART01G05520, OBART01G42530, OBART02G14000, OBART07G01950, OBART05G16140, OBART01G13450, OBART09G17370,
OBART04G29490, OBART07G01920, OBART03G36090, OBART08G16150, OBART02G26450, OBART09G04340, OBART11G21280, OBART01G35880, OBART05G16660, OBART06G22260, OBART05G26460, OBART02G26420, OBART02G34360, OBART06G23650, OBART09G16430, OBART04G13580, OBART05G03240, OBART09G08880, OBART03G36530, OBART04G05960, OBART12G19090, OBART01G00770, OBART08G05790, OBART01G39310, OBART06G26310,
OBART01G38960, OBART08G20090, OBART04G23060, OBART12G15340, OBART03G10440, OBART03G17000, OBART07G23800, OBART08G03230, OBART12G16230, OBART07G06680, OBART01G23510, OBART09G00610, OBART04G16570, OBART08G04810, OBART10G10060, OBART08G09080, OBART09G13490, OBART08G02470, OBART08G00550, OBART11G08480, OBART03G25340, OBART01G03100, OBART08G16040, OBART03G37480, OBART02G29850,
OBART12G08450, OBART05G20250, OBART09G18220, OBART05G02320, OBART01G05470, OBART04G11880, OBART02G10410, OBART03G10040, OBART03G29730, OBART04G22900, OBART05G19230, OBART08G00200, OBART07G03340, OBART03G04400, OBART05G19860, OBART04G27000, OBART09G01610, OBART05G16900, OBART03G08770, OBART02G22700, OBART07G13630, OBART02G04090, OBART06G13380, OBART10G11460, OBART07G02130,
OBART05G26210, OBART08G13790, OBART03G25750, OBART11G22730, OBART02G21770, OBART05G16520, OBART07G17750, OBART06G24240, OBART08G10150, OBART02G05950, OBART01G07140, OBART01G20570, OBART09G04430, OBART01G04450, OBART04G12230, OBART03G07230, OBART04G28530, OBART07G24360, OBART03G02850, OBART01G32460, OBART06G23490, OBART01G03290, OBART09G16540, OBART02G15790, OBART09G07270,
OBART06G03050, OBART09G20260, OBART03G13610, OBART03G12560, OBART07G20470, OBART09G15650, OBART10G19560, OBART05G04910, OBART12G09470, OBART01G17990, OBART04G20010, OBART07G22050, OBART11G20240, OBART04G10760, OBART04G02400, OBART05G25280, OBART05G04550, OBART05G11460, OBART05G08330, OBART04G13110, OBART06G21550, OBART03G06500, OBART07G26420, OBART06G19780, OBART12G12270,
OBART08G18660, OBART07G13030, OBART06G13470, OBART02G22400, OBART02G13930, OBART01G06780, OBART01G23340, OBART03G18230, OBART02G25120, OBART06G13110, OBART04G16740, OBART01G35010, OBART11G12130, OBART07G06450, OBART11G03260, OBART08G02310, OBART03G11950, OBART05G25700, OBART10G15740, OBART04G01530, OBART04G04660, OBART12G02370, OBART03G18920, OBART01G03880, OBART02G13760,
OBART07G07780, OBART05G25050, OBART03G39340, OBART07G15060, OBART03G31690, OBART03G34150, OBART03G20920, OBART08G21590, OBART02G34290, OBART04G29730, OBART05G10740, OBART06G21760, OBART03G34210, OBART11G20520, OBART09G16730, OBART06G06170, OBART04G29030, OBART03G07340, OBART01G26410, OBART09G11500, OBART04G00170, OBART09G07580, OBART02G06690, OBART11G13250, OBART05G04370,
OBART01G11340, OBART05G22830, OBART09G15150, OBART01G06220, OBART01G21980, OBART10G17560, OBART07G25740, OBART07G15460, OBART09G00170, OBART11G18550, OBART08G18320, OBART11G17500, OBART01G42140, OBART06G03890, OBART08G03920, OBART09G15900, OBART04G16180, OBART10G00620, OBART03G25970, OBART02G03000, OBART08G07090, OBART01G21120, OBART09G17510, OBART04G08770, OBART08G04950,
OBART05G06560, OBART08G16950, OBART05G18590, OBART06G12730, OBART09G10300, OBART10G05560, OBART04G10960, OBART08G11030, OBART06G08790, OBART07G16810, OBART06G03170, EPlOBAG00000002562, OBART03G05850, OBART06G24950, OBART04G29890, OBART06G18490, OBART07G22330, OBART06G01880, OBART01G19650, OBART03G29090, OBART02G09580, OBART10G14320, OBART08G13240, OBART10G19350, OBART08G17960,
OBART01G39780, OBART03G33790, OBART02G29830, OBART05G16180, OBART07G24170, OBART09G04190, OBART05G05130, OBART02G31410, OBART09G10110, OBART04G05040, OBART03G24630, OBART12G03130, OBART02G03620, OBART07G18070, OBART04G20650, OBART01G20700, OBART05G07470, OBART01G06600, OBART10G12910, OBART02G09010, OBART04G16980, OBART08G21490, OBART09G19360, OBART01G05340, OBART04G29910,
OBART02G31500, OBART06G15910, OBART05G22770, OBART02G27600, OBART03G34840, OBART04G18930, OBART11G20080, OBART06G07150, OBART10G08760, OBART06G20920, OBART07G18010, OBART12G03660, OBART03G00680, OBART01G45950, OBART07G14130, OBART08G09780, OBART08G16230, OBART05G10540, OBART10G16710, OBART02G08620, OBART02G03970, OBART05G08180, OBART01G19290, OBART02G31710, OBART01G03730,
OBART03G12070, OBART10G02940, OBART10G12240, OBART05G02820, OBART07G15880, OBART08G11330, OBART02G17520, OBART12G01470, OBART09G01720, OBART08G21890, OBART03G10120, OBART09G18870, OBART07G23320, OBART02G09970, OBART10G13440, OBART01G23680, OBART11G20070, OBART01G03940, OBART12G01820, OBART01G30710, OBART05G23520, OBART11G18110, OBART12G02000, OBART10G11080, OBART01G28400,
OBART10G07830, OBART02G17080, OBART01G41460, OBART01G08930, OBART03G13790, OBART07G18540, OBART03G23470, OBART04G18080, OBART05G00880, OBART12G10930, OBART08G17910, OBART09G17340, OBART08G21160, OBART02G21440, OBART12G15790, OBART11G16430, OBART05G26070, OBART09G10120, OBART02G22490, OBART05G18710, OBART04G19530, OBART10G09950, OBART02G33170, OBART02G32460, OBART07G03170,
OBART04G15570, OBART01G45480, OBART08G11150, OBART11G11630, OBART01G06580, OBART10G03740, OBART10G16060, OBART04G29420, OBART05G24340, OBART01G08460, OBART09G00090, OBART03G28100, OBART02G17390, OBART07G19030, OBART02G01100, OBART01G00800, OBART12G15520, OBART03G30080, OBART05G12640, OBART04G25070, OBART04G15840, OBART12G18010, OBART11G16930, OBART08G03040, OBART03G17610,
OBART03G35490, OBART01G36880, OBART01G31680, OBART01G36080, OBART04G07840, OBART07G25320, OBART10G16100, OBART05G02740, OBART06G13290, OBART05G17680, OBART01G22720, OBART03G21710, OBART05G21250, OBART03G01700, OBART03G07530, OBART03G17330, OBART03G28190, OBART03G36790, OBART01G10260, OBART03G10020, OBART07G09420, OBART10G19330, OBART01G39270, OBART04G11300, OBART12G01070,
OBART01G38610, OBART05G21560, OBART01G43400, OBART02G00510, OBART04G13000, OBART07G03580, OBART12G04370, OBART02G36170, OBART08G14250, OBART02G20900, OBART08G16070, OBART04G00670, OBART01G31550, EPlOBAG00000000442, OBART05G20210, OBART03G20270, OBART02G12280, EPlOBAG00000000454, OBART01G45780, OBART08G17430, OBART07G23850, OBART02G16270, OBART03G14250, OBART08G02290, OBART06G13000,
OBART07G09040, OBART07G10070, OBART08G07060, OBART06G00740, OBART06G06320, OBART04G25880, OBART01G06930, EPlOBAG00000002196, OBART09G16690, OBART06G22600, OBART10G18210, OBART03G08260, OBART02G02650, OBART07G03080, OBART02G25680, OBART12G16390, OBART05G18810, OBART11G08420, OBART01G40820, OBART11G00340, OBART06G11560, OBART06G02440, OBART03G17890, OBART12G16720, OBART03G09320,
OBART05G17100, OBART01G06040, OBART03G28870, OBART09G11990, OBART05G27460, OBART02G14730, OBART04G17300, OBART01G18170, OBART01G32090, OBART03G35440, OBART11G12190, OBART06G07920, OBART05G03790, OBART01G25380, OBART08G21100, OBART12G10050, OBART05G07910, OBART03G00100, OBART12G07710, OBART11G17910, OBART10G04410, OBART08G02190, OBART03G36430, OBART05G26520, OBART03G32140
